EMBL GEMs Nitrosomonas marina Nm22: Nucleotide Salvage Pathway
Organism: Nitrosomonas marina Nm22
79 reactions and 49 genes.
The model file names no subsystems; reactions are grouped by the subsystem or pathway that their identifiers have in BiGG, VMH, KEGG or MetaCyc, so a group may be only a fragment of its pathway.

reaction | equation | compartment | EC | gene rule | PMID
ADK1: Adenylate kinase | AMP + ATP <-> 2 ADP | cytosol | 2.7.4.3 | WP_090627758.1 | -
ADK3: Adentylate kinase (GTP) | AMP + GTP <-> ADP + GDP | cytosol | 2.7.4.4 | WP_090627758.1 | -
ADNCYC: Adenylate cyclase | ATP -> CAMP + Diphosphate | cytosol | 4.6.1.1 | WP_090634111.1 | -
PDE1: 3',5'-cyclic-nucleotide phosphodiesterase | CAMP + H2O -> AMP + H+ | cytosol | 3.1.4.53 | WP_090628456.1 or WP_090630723.1 or WP_090631858.1 | -
ADPRDP: ADPribose diphosphatase | ADPribose + H2O -> AMP + 2 H+ + Alpha-D-Ribose 5-phosphate | cytosol | 3.6.1.13 | WP_090627444.1 or WP_090631682.1 | -
ADPT: Adenine phosphoribosyltransferase | Adenine + 5-Phospho-alpha-D-ribose 1-diphosphate -> AMP + Diphosphate | cytosol | 2.4.2.8 | WP_090630637.1 | -
AP4AS: Ap4A synthetase | 2 ATP + H+ -> P1,P4-Bis(5'-adenosyl) tetraphosphate + Diphosphate | cytosol | 2.7.7 | WP_090633646.1 | -
AP4AH: Ap4A hydrolase | P1,P4-Bis(5'-adenosyl) tetraphosphate + H2O -> 2 ADP + 2 H+ | cytosol | 3.6.1.41 | WP_090630501.1 or WP_090632540.1 | -
ATPHs: ATP amine hydrolysis (spontaneous) | ATP + H+ + H2O -> ITP + Ammonium | cytosol | 3.5.4.18 | none (spontaneous) | -
ADK4: Adentylate kinase (ITP) | AMP + ITP <-> ADP + IDP | cytosol | - | WP_090627758.1 | -
NTP10: Nucleoside-triphosphatase (ITP) | H2O + ITP -> H+ + IDP + Phosphate | cytosol | 3.6.1.5 | WP_090633271.1 | -
NTPP9: Nucleoside triphosphate pyrophosphorylase (itp) | H2O + ITP -> H+ + IMP + Diphosphate | cytosol | 3.6.1.8 | WP_090628668.1 | -
NTD11: 5'-nucleotidase (IMP) | H2O + IMP -> Inosine + Phosphate | cytosol | 3.1.3.5 | WP_090627646.1 | -
INSK: Insosine kinase | ATP + Inosine -> ADP + H+ + IMP | cytosol | 2.7.1.73 | - | -
CSND: Cytosine deaminase | Cytosine + H+ + H2O -> Ammonium + Uracil | cytosol | 3.5.4.1 | WP_090630021.1 | -
DURIPP: Deoxyuridine phosphorylase | Deoxyuridine + Phosphate <-> 2-Deoxy-D-ribose 1-phosphate + Uracil | cytosol | 2.4.2.4 | WP_090632335.1 | -
PUNP6: Purine-nucleoside phosphorylase (Deoxyinosine) | Deoxyinosine + Phosphate <-> 2-Deoxy-D-ribose 1-phosphate + Hypoxanthine | cytosol | 2.4.2.4 | - | -
TMDPP: Thymidine phosphorylase | Phosphate + Thymidine <-> 2-Deoxy-D-ribose 1-phosphate + Thymine | cytosol | 2.4.2.4 | WP_090632335.1 | -
HXPRT: Hypoxanthine phosphoribosyltransferase (Hypoxanthine) | Hypoxanthine + 5-Phospho-alpha-D-ribose 1-diphosphate -> IMP + Diphosphate | cytosol | 2.4.2.8 | WP_090627440.1 | -
UPPRT: Uracil phosphoribosyltransferase | 5-Phospho-alpha-D-ribose 1-diphosphate + Uracil -> Diphosphate + UMP | cytosol | 2.4.2.9 | WP_090627907.1 | -
NTD2: 5'-nucleotidase (UMP) | H2O + UMP -> Phosphate + Uridine | cytosol | 3.1.3.5 | WP_090627646.1 | -
URIK2: Uridine kinase (GTP:Uridine) | GTP + Uridine -> GDP + H+ + UMP | cytosol | 2.7.1.48 | - | -
UMPK: UMP kinase | ATP + UMP <-> ADP + UDP | cytosol | 2.7.4.4 | WP_090632669.1 | -
CYTK1: Cytidylate kinase (CMP) | ATP + CMP <-> ADP + CDP | cytosol | 2.7.4.25 | WP_090632669.1 | -
NDPK3: Nucleoside-diphosphate kinase (ATP:CDP) | ATP + CDP <-> ADP + CTP | cytosol | 2.7.4.6 | WP_090627758.1 or WP_090632443.1 | -
NTP5: Nucleoside-triphosphatase (CTP) | CTP + H2O -> CDP + H+ + Phosphate | cytosol | 3.6.1.5 | WP_090633271.1 | -
PYK4: Pyruvate kinase(4) | CDP + H+ + Phosphoenolpyruvate -> CTP + Pyruvate | cytosol | 2.7.1.40 | WP_090628126.1 | -
NTPP4: Nucleoside triphosphate pyrophosphorylase (ctp) | CTP + H2O -> CMP + H+ + Diphosphate | cytosol | 3.6.1.8 | WP_090626825.1 | -
RNDR3: Ribonucleoside-diphosphate reductase (CDP) | CDP + Reduced thioredoxin -> DCDP + H2O + Oxidized thioredoxin | cytosol | 1.17.4.1 | WP_090627887.1 or (WP_090633534.1 and WP_090633536.1) | -
CYTK2: Cytidylate kinase (dCMP) | ATP + DCMP <-> ADP + DCDP | cytosol | 2.7.4.25 | WP_090632669.1 | -
NDPK7: Nucleoside-diphosphate kinase (ATP:dCDP) | ATP + DCDP <-> ADP + DCTP | cytosol | 2.7.4.6 | WP_090627758.1 or WP_090632443.1 | -
DCTPD: DCTP deaminase | DCTP + H+ + H2O -> DUTP + Ammonium | cytosol | 3.5.4.13 | WP_090633999.1 | -
DUTPDP: DUTP diphosphatase | DUTP + H2O -> DUMP + H+ + Diphosphate | cytosol | 3.6.1.23 | WP_090628376.1 | -
NTD1: 5'-nucleotidase (dUMP) | DUMP + H2O -> Deoxyuridine + Phosphate | cytosol | 3.1.3.89 | WP_090627646.1 | -
TMDS: Thymidylate synthase | DUMP + 5,10-Methylenetetrahydrofolate -> 7,8-Dihydrofolate + DTMP | cytosol | 2.1.1.45 | WP_090631239.1 | -
DTMPK: DTMP kinase | ATP + DTMP <-> ADP + DTDP | cytosol | 2.7.4.9 | WP_090633750.1 | -
NDPK4: Nucleoside-diphosphate kinase (ATP:dTDP) | ATP + DTDP <-> ADP + DTTP | cytosol | 2.7.4.6 | WP_090627758.1 or WP_090632443.1 | -
NTD5: 5'-nucleotidase (dTMP) | DTMP + H2O -> Phosphate + Thymidine | cytosol | 3.1.3.89 | WP_090627646.1 | -
URIDK2r: Uridylate kinase (dUMP) | ATP + DUMP <-> ADP + DUDP | cytosol | 2.7.4.9 | WP_090632669.1 or WP_090633750.1 | -
NDPK6: Nucleoside-diphosphate kinase (ATP:dUDP) | ATP + DUDP <-> ADP + DUTP | cytosol | 2.7.4.6 | WP_090627758.1 or WP_090632443.1 | -
NTPP3: Nucleoside triphosphate pyrophosphorylase (dctp) | DCTP + H2O -> DCMP + H+ + Diphosphate | cytosol | 3.6.1.65 | WP_090626825.1 | -
NTD3: 5'-nucleotidase (dCMP) | DCMP + H2O -> Deoxycytidine + Phosphate | cytosol | 3.1.3.89 | WP_090627646.1 | -
DGUNC: Diguanylate cyclase | 2 GTP -> 2 Diphosphate + Cyclic diguanosine monophosphate | cytosol | - | WP_090626917.1 or WP_090627037.1 or WP_090627245.1 or WP_090627404.1 or WP_090627499.1 or WP_090627936.1 or WP_090627937.1 or WP_090628352.1 or WP_090628363.1 or WP_090628459.1 or WP_090628637.1 or WP_090632309.1 or WP_090633705.1 | -
GTPHs: GTP amine hydrolysis (spontaneous) | GTP + H+ + H2O -> Ammonium + XTP | cytosol | - | none (spontaneous) | -
NTPP11: Nucleoside triphosphate pyrophosphorylase (xtp) | H2O + XTP -> H+ + Diphosphate + Xanthosine 5'-phosphate | cytosol | 3.6.1.66 | WP_090628668.1 | -
NTD10: 5'-nucleotidase (XMP) | H2O + Xanthosine 5'-phosphate -> Phosphate + Xanthosine | cytosol | 3.1.3.5 | WP_090627646.1 | -
GUAD: Guanine deaminase | Guanine + H+ + H2O -> Ammonium + Xanthine | cytosol | 3.5.4.3 | WP_090632894.1 | -
XPPT: Xanthine phosphoribosyltransferase | 5-Phospho-alpha-D-ribose 1-diphosphate + Xanthine -> Diphosphate + Xanthosine 5'-phosphate | cytosol | 2.4.2.8 | - | -
GUAPRT: Guanine phosphoribosyltransferase | Guanine + 5-Phospho-alpha-D-ribose 1-diphosphate -> GMP + Diphosphate | cytosol | 2.4.2.8 | WP_090627440.1 | -
GK1: Guanylate kinase (GMP:ATP) | ATP + GMP <-> ADP + GDP | cytosol | 2.7.4.8 | WP_090627788.1 | -
NTD9: 5'-nucleotidase (GMP) | GMP + H2O -> Guanosine + Phosphate | cytosol | 3.1.3.5 | WP_090627646.1 | -
GSNK: Guanosine kinase | ATP + Guanosine -> ADP + GMP + H+ | cytosol | 2.7.1.73 | - | -
LDGUNPD: Linear diguanylate phosphodiesterase | H2O + 5-Phosphoguanylyl(3->5)guanosine -> 2 GMP + H+ | cytosol | - | - | -
NDPK1: Nucleoside-diphosphate kinase (ATP:GDP) | ATP + GDP <-> ADP + GTP | cytosol | 2.7.4.6 | WP_090627758.1 or WP_090632443.1 | -
NDPK2: Nucleoside-diphosphate kinase (ATP:UDP) | ATP + UDP <-> ADP + UTP | cytosol | 2.7.4.6 | WP_090627758.1 or WP_090632443.1 | -
NNATr: Nicotinate-nucleotide adenylyltransferase | ATP + H+ + Nicotinate D-ribonucleotide <-> Deamino-NAD+ + Diphosphate | cytosol | 2.7.7.18 | WP_090627291.1 | -
NTD4: 5'-nucleotidase (CMP) | CMP + H2O -> Cytidine + Phosphate | cytosol | 3.1.3.91 | WP_090627646.1 | -
CYTDK1: ATP:cytidine 5'-phosphotransferase | ATP + Cytidine -> ADP + CMP + H+ | cytosol | 2.7.1.48 | - | -
NTD7: 5'-nucleotidase (AMP) | AMP + H2O -> Adenosine + Phosphate | cytosol | 3.1.3.5 | WP_090627646.1 | -
ADNK1: Adenosine kinase | Adenosine + ATP -> ADP + AMP + H+ | cytosol | 2.7.1.74 | WP_090627758.1 or WP_090627824.1 | -
NTP3: Nucleoside-triphosphatase (GTP) | GTP + H2O -> GDP + H+ + Phosphate | cytosol | 3.6.5.6 | WP_090633271.1 | -
NTPP2: Nucleoside triphosphate pyrophosphorylase (gtp) | GTP + H2O -> GMP + H+ + Diphosphate | cytosol | 3.6.1.8 | WP_090626825.1 | -
PYK2: Pyruvate kinase(2) | H+ + Phosphoenolpyruvate + UDP -> Pyruvate + UTP | cytosol | 2.7.1.40 | WP_090628126.1 | -
PYK3: Pyruvate kinase(3) | GDP + H+ + Phosphoenolpyruvate -> GTP + Pyruvate | cytosol | 2.7.1.40 | WP_090628126.1 | -
RNDR1: Ribonucleoside-diphosphate reductase (ADP) | ADP + Reduced thioredoxin -> DADP + H2O + Oxidized thioredoxin | cytosol | 1.17.4.1 | WP_090627887.1 or (WP_090633534.1 and WP_090633536.1) | -
DADK: Deoxyadenylate kinase | ATP + DAMP <-> ADP + DADP | cytosol | 2.7.4.3 | WP_090627758.1 or WP_090634097.1 | -
NDPK8: Nucleoside-diphosphate kinase (ATP:dADP) | ATP + DADP <-> ADP + DATP | cytosol | 2.7.4.6 | WP_090627758.1 or WP_090632443.1 | -
DATPHs: DATP amine hydrolysis (spontaneous) | DATP + H+ + H2O -> DITP + Ammonium | cytosol | - | none (spontaneous) | -
NTPP10: Nucleoside triphosphate pyrophosphorylase (ditp) | DITP + H2O -> DIMP + H+ + Diphosphate | cytosol | 3.6.1.66 | WP_090628668.1 | -
NTD12: 5'-nucleotidase (dIMP) | DIMP + H2O -> Deoxyinosine + Phosphate | cytosol | - | WP_090627646.1 | -
NTPP5: Nucleoside triphosphate pyrophosphorylase (datp) | DATP + H2O -> DAMP + H+ + Diphosphate | cytosol | 3.6.1.19 | WP_090630957.1 | -
NTD6: 5'-nucleotidase (dAMP) | DAMP + H2O -> Deoxyadenosine + Phosphate | cytosol | 3.1.3.89 | WP_090627646.1 | -
RNDR2: Ribonucleoside-diphosphate reductase (GDP) | GDP + Reduced thioredoxin -> DGDP + H2O + Oxidized thioredoxin | cytosol | 1.17.4.1 | WP_090627887.1 or (WP_090633534.1 and WP_090633536.1) | -
DGK1: Deoxyguanylate kinase (dGMP:ATP) | ATP + DGMP <-> ADP + DGDP | cytosol | 2.7.4.8 | WP_090627788.1 | -
NDPK5: Nucleoside-diphosphate kinase (ATP:dGDP) | ATP + DGDP <-> ADP + DGTP | cytosol | 2.7.4.6 | WP_090627758.1 or WP_090632443.1 | -
NTPP1: Nucleoside triphosphate pyrophosphorylase (dgtp) | DGTP + H2O -> DGMP + H+ + Diphosphate | cytosol | 3.6.1.19 | WP_090626825.1 | -
NTD8: 5'-nucleotidase (dGMP) | DGMP + H2O -> Deoxyguanosine + Phosphate | cytosol | 3.1.3.89 | WP_090627646.1 | -
NTPTP1: Nucleoside triphosphate tripolyhydrolase | DGTP + H2O -> Deoxyguanosine + Inorganic triphosphate | cytosol | 3.1.5.1 | WP_090628287.1 | -
RNDR4: Ribonucleoside-diphosphate reductase (UDP) | Reduced thioredoxin + UDP -> DUDP + H2O + Oxidized thioredoxin | cytosol | 1.17.4.1 | WP_090627887.1 or (WP_090633534.1 and WP_090633536.1) | -